# Cell cycle organisation > cytokinesis > phragmoplast disassembly > Katanin ATP-dependent microtubule severing complex > regulatory component

Organism: Solanum tuberosum
Source: MapMan bin assignment (PLAZA 5.0)

Genes assigned to this bin (2):
- LOC102601996 (katanin p80 WD40 repeat-containing subunit B1 homolog)
- PGSC0003DMG401021929

Identifier: 13.4.4.2.2
Parent bin: Cell cycle organisation > cytokinesis > phragmoplast disassembly > Katanin ATP-dependent microtubule severing complex
